Organism: Bombycilla garrulus. Proteins placed by automatic annotation (unreviewed entries).

Sub-pathway: acetoacetate and fumarate from L-phenylalanine
Step 1 of 6: phenylalanine 4-monooxygenase (EC 1.14.16.1). Genes: Pah (BOMGAR_R12102, A0A7L1LYA6)
  (6R)-L-erythro-5,6,7,8-tetrahydrobiopterin + L-phenylalanine + O2 = (4aS,6R)-4a-hydroxy-L-erythro-5,6,7,8-tetrahydrobiopterin + L-tyrosine [RHEA:20273]
Step 2 of 6: tyrosine transaminase (EC 2.6.1.5); aromatic-amino-acid transaminase (EC 2.6.1.57). Genes: Tat (BOMGAR_R09559, A0A7L1MRR5)
  L-tyrosine + 2-oxoglutarate = 3-(4-hydroxyphenyl)pyruvate + L-glutamate [RHEA:15093]
Step 4 of 6: homogentisate 1,2-dioxygenase (EC 1.13.11.5). Genes: Hgd (BOMGAR_R13088, A0A7L1M3H6)
  homogentisate + O2 = 4-maleylacetoacetate + H(+) [RHEA:15449]
Step 5 of 6: maleylacetoacetate isomerase (EC 5.2.1.2); glutathione transferase (EC 2.5.1.18). Genes: Gstz1 (BOMGAR_R10576, A0A7L1MPF6)
  4-maleylacetoacetate = 4-fumarylacetoacetate [RHEA:14817]
  RX + glutathione = an S-substituted glutathione + a halide anion + H(+) [RHEA:16437]
Step 6 of 6: fumarylacetoacetase (EC 3.7.1.2). Genes: Fah (BOMGAR_R12227, A0A7L1MAJ6)
  4-fumarylacetoacetate + H2O = acetoacetate + fumarate + H(+) [RHEA:10244]

Pathway: L-phenylalanine degradation (amino-acid degradation) in Bombycilla garrulus.
